Fluorobenzoate degradation - Parasphingorhabdus cellanae
KEGG pathway parj00364
Organism: Parasphingorhabdus cellanae (Prokaryotes > Bacteria > Alphaproteobacteria > Parasphingorhabdus)
Derived from the reference map by orthology, which does not show that the pathway is active here.
Only part of this genome's gene assignments is listed here.
Class: Metabolism > Xenobiotics biodegradation and metabolism

[Reactions]
- 5-Fluoromuconolactone => 2-Maleylacetate. 5-Fluoromuconolactone + H2O <=> 2-Maleylacetate + Hydrofluoric acid (R08120, EC 3.1.1.45). Catalysed by carboxymethylenebutenolidase: J4G78_10730.
- 4-Fluoromuconolactone => 2-Maleylacetate. 4-Fluoromuconolactone + H2O <=> 2-Maleylacetate + Hydrofluoric acid (R08121, EC 3.1.1.45). Catalysed by carboxymethylenebutenolidase: J4G78_10730.
